Pathway: Nitrogen metabolism - Psychrobacter noctis
KEGG pathway pnoc00910
Organism: Psychrobacter noctis (Prokaryotes > Bacteria > other Gammaproteobacteria > Psychrobacter)
Projected from a reference pathway through KEGG orthologs, so not all of it need apply to this organism.
Only part of this genome's gene assignments is listed here.
Class: Metabolism > Energy metabolism

The biological process of the nitrogen cycle is a complex interplay among different microorganisms catalyzing different reactions, where nitrogen is found in various oxidation states ranging from +5 in nitrate to -3 in ammonia. The core nitrogen cycle involves four reduction pathways and two oxidation pathways. Nitrogen fixation is the process of reducing atmospheric molecular nitrogen to ammonia, a biologically useful reduced form incorporated into amino acids and other vital compounds. The ability of fixing atmospheric nitrogen by the nitrogenase enzyme complex is present in restricted prokaryotes (diazotrophs). The other reduction pathways are assimilatory nitrate reduction and dissimilatory nitrate reduction both for conversion to ammonia, and denitrification. Denitrification is a respiration in which nitrate or nitrite is reduced as a terminal electron acceptor under low oxygen or anoxic conditions, producing gaseous nitrogen compounds (N2, NO and N2O) to the atmosphere. The two oxidation pathways are nitrification and anaerobic ammonium oxidation (anammox). Nitrification is the oxidation of ammonia (NH3) with oxygen into nitrite followed by the oxidation of nitrite into nitrate. The first step is performed by ammonia-oxidizing microorganisms (e.g., Nitrosomonas and Nitrosococcus) and the second step by nitrite-oxidizing microorganisms (e.g., Nitrobacter). Anammox is a biochemical process of oxidizing ammonium (NH4+) into dinitrogen gas (N2) using nitrite as an electron acceptor. It occurs in the anammoxosome, a membrane bound compartment inside the cytoplasm, of anammox bacteria (e.g., Planctomycetes).

## Reactions
Ammonia => L-Glutamine. ATP + L-Glutamate + Ammonia <=> ADP + Orthophosphate + L-Glutamine (R00253, EC 6.3.1.2). Catalysed by glutamine synthetase: glnA (IEE84_07200).
